A KEGG organism pathway
Organism: Lactobacillus delbrueckii subsp. bulgaricus ND02 (Prokaryotes > Bacteria > Bacilli > Lactobacillus)
Genes are placed on KEGG's reference pathway by orthology. The organism may not use every step.

## Reaction sequence 1
1) Acetyl-CoA <=> Acetyl phosphate. Acetyl-CoA + Orthophosphate <=> CoA + Acetyl phosphate (R00230, EC 2.3.1.8). Catalysed by phosphate acetyltransferase: pta (LDBND_0578).
2) Acetyl phosphate <=> Acetate. ATP + Acetate <=> ADP + Acetyl phosphate (R00315, EC 2.7.2.1). Catalysed by acetate kinase: LDBND_0616.

## Further reactions
Phosphoenolpyruvate => Oxaloacetate. Orthophosphate + Oxaloacetate <=> H2O + Phosphoenolpyruvate + CO2 (R00345, EC 4.1.1.31). Catalysed by phosphoenolpyruvate carboxylase: LDBND_0443.
Pyruvate <=> Phosphoenolpyruvate. ATP + Pyruvate + H2O <=> AMP + Phosphoenolpyruvate + Orthophosphate (R00199, EC 2.7.9.2). Catalysed by pyruvate, water dikinase: pps (LDBND_1489).
Phosphoenolpyruvate => Pyruvate. ATP + Pyruvate <=> ADP + Phosphoenolpyruvate (R00200, EC 2.7.1.40). Catalysed by pyruvate kinase: LDBND_0761.
Pyruvate => Acetyl phosphate. Pyruvate + Orthophosphate + Oxygen <=> Acetyl phosphate + Hydrogen peroxide + CO2 (R00207, EC 1.2.3.3). Catalysed by pyruvate oxidase: LDBND_1487, LDBND_2051.
Acetyl phosphate => Acetate. Acetyl phosphate + H2O <=> Acetate + Orthophosphate (R00317, EC 3.6.1.7). Catalysed by acylphosphatase: LDBND_1424.
Acetyl-CoA => Acetoacetyl-CoA. 2 Acetyl-CoA <=> CoA + Acetoacetyl-CoA (R00238, EC 2.3.1.9). Catalysed by acetyl-CoA C-acetyltransferase: LDBND_0808.
Acetyl-CoA => Malonyl-CoA. ATP + Acetyl-CoA + HCO3- <=> ADP + Orthophosphate + Malonyl-CoA (R00742, EC 6.4.1.2). Catalysed by acetyl-CoA carboxylase, biotin carboxylase subunit: LDBND_0829; acetyl-CoA carboxylase carboxyl transferase subunit alpha: LDBND_0831; acetyl-CoA carboxylase carboxyl transferase subunit beta: LDBND_0830; acetyl-CoA carboxylase biotin carboxyl carrier protein: accB (LDBND_0827).
(R)-Lactate <=> Pyruvate. (R)-Lactate + NAD+ <=> Pyruvate + NADH + H+ (R00704, EC 1.1.1.28). Catalysed by D-lactate dehydrogenase: LDBND_0073, LDBND_0723, LDBND_0904.
Phosphoenolpyruvate => Pyruvate. Nucleoside triphosphate + Pyruvate <=> NDP + Phosphoenolpyruvate (R02320, EC 2.7.1.40). Catalysed by pyruvate kinase: LDBND_0761.
(S)-Malate <=> Fumarate. (S)-Malate <=> Fumarate + H2O (R01082, EC 4.2.1.2). Catalysed by fumarate hydratase, class II: fumC (LDBND_1940).
(S)-Lactate <=> Pyruvate. (S)-Lactate + NAD+ <=> Pyruvate + NADH + H+ (R00703, EC 1.1.1.27). Catalysed by L-lactate dehydrogenase: LDBND_0067, ldh (LDBND_0089).
Acetaldehyde <=> Acetyl-CoA. Acetaldehyde + CoA + NAD+ <=> Acetyl-CoA + NADH + H+ (R00228, EC 1.2.1.10). Catalysed by acetaldehyde dehydrogenase / alcohol dehydrogenase: LDBND_0837, LDBND_1598.
Ethanol <=> Acetaldehyde. Ethanol + NAD+ <=> Acetaldehyde + NADH + H+ (R00754, EC 1.1.1.1). Catalysed by acetaldehyde dehydrogenase / alcohol dehydrogenase: LDBND_0837, LDBND_1598.

Name of this pathway: Pyruvate metabolism - Lactobacillus delbrueckii subsp. bulgaricus ND02
KEGG pathway lde00620
Class: Metabolism > Carbohydrate metabolism

## Modules complete in this genome
Phosphate acetyltransferase-acetate kinase pathway, acetyl-CoA => acetate (M00579)
